Siroheme biosynthesis in Coemansia reversa NRRL 1564

Class: Porphyrin-containing compound metabolism. Proteins placed by automatic annotation (unreviewed entries).

Sub-pathway: sirohydrochlorin from precorrin-2
Step 1 of 1: precorrin-2 dehydrogenase (EC 1.3.1.76). Genes: COEREDRAFT_80257 (A0A2G5BG10)
  precorrin-2 + NAD(+) = sirohydrochlorin + NADH + 2 H(+) [RHEA:15613]
